Phenylalanine metabolism in Bifidobacterium longum BG7
Subsystem of AGORA2 Bifidobacterium longum BG7, a genome-scale metabolic model of Bifidobacterium longum BG7, version 2.01. It holds 12 reactions and 10 genes.

reaction | equation | compartment | EC | gene rule | PMID
3-deoxy-D-arabino-heptulosonate 7-phosphate synthetase | D-Erythrose 4-phosphate + Water + Phosphoenolpyruvate → 2-Dehydro-3-deoxy-D-arabino-heptonate 7-phosphate + hydrogenphosphate | cytosol | 4.1.2.15 | unknown gene and (Bifidobacterium_longum_BG7__.RAST.CDS.364 or Bifidobacterium_longum_BG7__.RAST.CDS.363) and unknown gene | -
3-dehydroquinate synthase | 2-Dehydro-3-deoxy-D-arabino-heptonate 7-phosphate → 3-Dehydroquinate + hydrogenphosphate | cytosol | 4.2.3.4 | Bifidobacterium_longum_BG7__.RAST.CDS.868 | -
3-dehydroquinate dehydratase, irreversible | 3-Dehydroquinate → 3-Dehydroshikimate + Water | cytosol | 4.2.1.10 | Bifidobacterium_longum_BG7__.RAST.CDS.869 | -
shikimate dehydrogenase | 3-Dehydroshikimate + proton + Nicotinamide adenine dinucleotide phosphate - reduced ⇌ Nicotinamide adenine dinucleotide phosphate + Shikimate | cytosol | 1.1.1.25 | Bifidobacterium_longum_BG7__.RAST.CDS.1057 | -
shikimate kinase | ATP + Shikimate → ADP + proton + Shikimate 5-phosphate | cytosol | 2.7.1.71 | Bifidobacterium_longum_BG7__.RAST.CDS.868 | -
3-phosphoshikimate 1-carboxyvinyltransferase | Phosphoenolpyruvate + Shikimate 5-phosphate ⇌ 5-O-(1-Carboxyvinyl)-3-phosphoshikimate + hydrogenphosphate | cytosol | 2.5.1.19 | Bifidobacterium_longum_BG7__.RAST.CDS.750 | -
chorismate synthase | 5-O-(1-Carboxyvinyl)-3-phosphoshikimate → chorismate + hydrogenphosphate | cytosol | 4.2.3.5 | Bifidobacterium_longum_BG7__.RAST.CDS.867 | -
chorismate mutase | chorismate → Prephenate | cytosol | 5.4.99.5 | - | -
L-arogenate:2-oxoglutarate aminotransferase | L-Arogenate + Oxaloacetate ⇌ L-aspartate + Prephenate | cytosol | 2.6.1.57 | Bifidobacterium_longum_BG7__.RAST.CDS.959 | -
prephenate dehydratase | proton + Prephenate → Carbon dioxide + Water + keto-phenylpyruvate | cytosol | 4.2.1.51 | Bifidobacterium_longum_BG7__.RAST.CDS.1300 | -
Phenylalanine Transaminase | 2-Oxoglutarate + L-phenylalanine ⇌ L-glutamate + keto-phenylpyruvate | cytosol | 2.6.1.1, 2.6.1.42, 2.6.1.5, 2.6.1.57, 2.6.1.58, 2.6.1.9 | Bifidobacterium_longum_BG7__.RAST.CDS.959 or (Bifidobacterium_longum_BG7__.RAST.CDS.1398 and unknown gene) | -
L-Phenylalanine Carboxy-Lyase | proton + L-phenylalanine → Carbon dioxide + 2-phenylethanamine | cytosol | 4.1.1.28, 4.1.1.53 | - | -